Pathway: Pentose phosphate pathway - Lactococcus allomyrinae
KEGG pathway lact00030
Organism: Lactococcus allomyrinae (Prokaryotes > Bacteria > Bacilli > Lactococcus)
The steps and any description are KEGG's general ones. This genome's genes are matched to them by orthology.
Class: Metabolism > Carbohydrate metabolism

The pentose phosphate pathway is a process of glucose turnover that produces NADPH as reducing equivalents and pentoses as essential parts of nucleotides. There are two different phases in the pathway. One is irreversible oxidative phase in which glucose-6P is converted to ribulose-5P by oxidative decarboxylation, and NADPH is generated. The other is reversible non-oxidative phase in which phosphorylated sugars are interconverted to generate xylulose-5P, ribulose-5P, and ribose-5P. Phosphoribosyl pyrophosphate (PRPP) formed from ribose-5P is an activated compound used in the biosynthesis of histidine and purine/pyrimidine nucleotides. This pathway map also shows the Entner-Doudoroff pathway where 6-P-gluconate is dehydrated and then cleaved into pyruvate and glyceraldehyde-3P.

Pentose phosphate pathway, oxidative phase, glucose-6P => ribulose-5P (module M00006, complete in this genome):
1. beta-D-Glucose 6-phosphate => D-Glucono-1,5-lactone 6-phosphate. beta-D-Glucose 6-phosphate + NADP+ <=> D-Glucono-1,5-lactone 6-phosphate + NADPH + H+ (R02736, EC 1.1.1.363, 1.1.1.49). Catalysed by glucose-6-phosphate 1-dehydrogenase: D7I46_09735. Alternatively: beta-D-Glucose 6-phosphate + NAD+ <=> D-Glucono-1,5-lactone 6-phosphate + NADH + H+ (R10907, EC 1.1.1.363). Catalysed by glucose-6-phosphate 1-dehydrogenase: D7I46_09735.
2. D-Glucono-1,5-lactone 6-phosphate => 6-Phospho-D-gluconate. D-Glucono-1,5-lactone 6-phosphate + H2O <=> 6-Phospho-D-gluconate (R02035, EC 3.1.1.31). Catalysed by 6-phosphogluconolactonase: D7I46_09090.
3. 6-Phospho-D-gluconate => D-Ribulose 5-phosphate. 6-Phospho-D-gluconate + NADP+ <=> D-Ribulose 5-phosphate + CO2 + NADPH + H+ (R01528, EC 1.1.1.44). Catalysed by 6-phosphogluconate dehydrogenase: gnd (D7I46_09280). Alternatively: 6-Phospho-D-gluconate + NAD+ <=> D-Ribulose 5-phosphate + CO2 + NADH + H+ (R10221, EC 1.1.1.343). Catalysed by 6-phosphogluconate dehydrogenase: gnd.

Pentose phosphate pathway (Pentose phosphate cycle) (module M00004, partly present):
1. beta-D-Glucose 6-phosphate => D-Glucono-1,5-lactone 6-phosphate. Reaction R02736 (D7I46_09735), as in step 1 of module M00006. Alternatively: Reaction R10907 (D7I46_09735), as in step 1 of module M00006.
2. D-Glucono-1,5-lactone 6-phosphate => 6-Phospho-D-gluconate. Reaction R02035 (D7I46_09090), as in step 2 of module M00006.
3. 6-Phospho-D-gluconate => D-Ribulose 5-phosphate. Reaction R01528 (gnd), as in step 3 of module M00006. Alternatively: Reaction R10221 (gnd), as in step 3 of module M00006.
4. D-Ribulose 5-phosphate <=> D-Xylulose 5-phosphate (R01529, EC 5.1.3.1). Catalysed by ribulose-phosphate 3-epimerase: D7I46_07720.
5. From the product of step 3: D-Ribulose 5-phosphate <=> D-Ribose 5-phosphate. D-Ribose 5-phosphate <=> D-Ribulose 5-phosphate (R01056, EC 5.3.1.6). Catalysed by ribose 5-phosphate isomerase A: rpiA (D7I46_09790).
6. D-Ribose 5-phosphate + D-Xylulose 5-phosphate <=> Sedoheptulose 7-phosphate + D-Glyceraldehyde 3-phosphate. Sedoheptulose 7-phosphate + D-Glyceraldehyde 3-phosphate <=> D-Ribose 5-phosphate + D-Xylulose 5-phosphate (R01641, EC 2.2.1.1). Catalysed by transketolase: tkt (D7I46_05975).
7. Sedoheptulose 7-phosphate + D-Glyceraldehyde 3-phosphate <=> D-Erythrose 4-phosphate + D-Fructose 6-phosphate. Reaction R08575. No gene is listed for this step.
8. D-Erythrose 4-phosphate + D-Xylulose 5-phosphate <=> D-Fructose 6-phosphate + D-Glyceraldehyde 3-phosphate. D-Fructose 6-phosphate + D-Glyceraldehyde 3-phosphate <=> D-Erythrose 4-phosphate + D-Xylulose 5-phosphate (R01067, EC 2.2.1.1). Catalysed by transketolase: tkt.
9. D-Fructose 6-phosphate <=> alpha-D-Glucose 6-phosphate. alpha-D-Glucose 6-phosphate <=> D-Fructose 6-phosphate (R13199, EC 5.3.1.9). Catalysed by glucose-6-phosphate isomerase: D7I46_09165.
10. alpha-D-Glucose 6-phosphate <=> beta-D-Glucose 6-phosphate (R02739, EC 5.3.1.9). Catalysed by glucose-6-phosphate isomerase: D7I46_09165.

Formaldehyde assimilation, ribulose monophosphate pathway (module M00345, partly present):
1. D-Ribulose 5-phosphate + Formaldehyde <=> D-arabino-Hex-3-ulose 6-phosphate. Reaction R05338. No gene is listed for this step.
2. D-arabino-Hex-3-ulose 6-phosphate <=> D-Fructose 6-phosphate. Reaction R05339. No gene is listed for this step.
3. D-Fructose 6-phosphate => D-Fructose 1,6-bisphosphate. ATP + D-Fructose 6-phosphate <=> ADP + D-Fructose 1,6-bisphosphate (R00756, EC 2.7.1.11). Catalysed by 6-phosphofructokinase 1: pfkA (D7I46_03180).
4. D-Fructose 1,6-bisphosphate <=> D-Glyceraldehyde 3-phosphate. D-Fructose 1,6-bisphosphate <=> Glycerone phosphate + D-Glyceraldehyde 3-phosphate (R01068, EC 4.1.2.13). Catalysed by fructose-bisphosphate aldolase, class II: D7I46_07560, D7I46_04530.

Further reactions:
* 2-Dehydro-3-deoxy-6-phospho-D-gluconate <=> D-Glyceraldehyde 3-phosphate + Pyruvate (R05605, EC 4.1.2.14). Catalysed by 2-dehydro-3-deoxyphosphogluconate aldolase / (4S)-4-hydroxy-2-oxoglutarate aldolase: eda (D7I46_05995).
* D-Ribose 5-phosphate <=> 5-Phospho-alpha-D-ribose 1-diphosphate. ATP + D-Ribose 5-phosphate <=> AMP + 5-Phospho-alpha-D-ribose 1-diphosphate (R01049, EC 2.7.6.1). Catalysed by ribose-phosphate pyrophosphokinase: D7I46_07245, D7I46_05655.
* 2-Dehydro-3-deoxy-D-gluconate => 2-Dehydro-3-deoxy-6-phospho-D-gluconate. ATP + 2-Dehydro-3-deoxy-D-gluconate <=> ADP + 2-Dehydro-3-deoxy-6-phospho-D-gluconate (R01541, EC 2.7.1.45). Catalysed by 2-dehydro-3-deoxygluconokinase: D7I46_06000.
* D-Xylulose 5-phosphate => D-Glyceraldehyde 3-phosphate. D-Xylulose 5-phosphate + Orthophosphate <=> Acetyl phosphate + D-Glyceraldehyde 3-phosphate + H2O (R01621, EC 4.1.2.9). Catalysed by xylulose-5-phosphate/fructose-6-phosphate phosphoketolase: D7I46_03020.
* D-Fructose 1,6-bisphosphate => D-Fructose 6-phosphate. D-Fructose 1,6-bisphosphate + H2O <=> D-Fructose 6-phosphate + Orthophosphate (R00762, EC 3.1.3.11). Catalysed by fructose-1,6-bisphosphatase III: D7I46_11360.
* alpha-D-Glucose 6-phosphate <=> beta-D-Fructose 6-phosphate (R02740, EC 5.3.1.9). Catalysed by glucose-6-phosphate isomerase: D7I46_09165.
* D-Gluconic acid => 6-Phospho-D-gluconate. ATP + D-Gluconic acid <=> ADP + 6-Phospho-D-gluconate (R01737, EC 2.7.1.12). Catalysed by gluconokinase: gntK (D7I46_09275).
* D-Ribose <=> D-Ribose 5-phosphate. ATP + D-Ribose <=> ADP + D-Ribose 5-phosphate (R01051, EC 2.7.1.15). Catalysed by ribokinase: rbsK (D7I46_06055).
* alpha-D-Ribose 1-phosphate <=> D-Ribose 5-phosphate (R01057, EC 5.4.2.7). Catalysed by phosphopentomutase: D7I46_05090.
* 2-Deoxy-D-ribose 1-phosphate <=> 2-Deoxy-D-ribose 5-phosphate (R02749, EC 5.4.2.7). Catalysed by phosphopentomutase: D7I46_05090.
* 2-Deoxy-D-ribose 5-phosphate <=> D-Glyceraldehyde 3-phosphate. 2-Deoxy-D-ribose 5-phosphate <=> D-Glyceraldehyde 3-phosphate + Acetaldehyde (R01066, EC 4.1.2.4). Catalysed by deoxyribose-phosphate aldolase: deoC (D7I46_02715).
* Deoxyribose <=> 2-Deoxy-D-ribose 5-phosphate. 2-Deoxy-D-ribose 5-phosphate + ADP <=> Deoxyribose + ATP (R02750, EC 2.7.1.15). Catalysed by ribokinase: rbsK.

Compounds on the reference map, across all species:
Pyruvate; D-Glucose; D-Fructose 6-phosphate; D-Ribose 5-phosphate; D-Glyceraldehyde 3-phosphate; 5-Phospho-alpha-D-ribose 1-diphosphate; D-Ribose; 3-Phospho-D-glycerate; D-Glucono-1,5-lactone; D-Ribulose 5-phosphate; 2-Dehydro-3-deoxy-D-gluconate; beta-D-Glucose; D-Xylulose 5-phosphate; D-Gluconic acid; D-Glycerate; D-Erythrose 4-phosphate; 6-Phospho-D-gluconate; D-Fructose 1,6-bisphosphate; D-Glyceraldehyde; alpha-D-Ribose 1-phosphate; 2-Phospho-D-glycerate; alpha-D-Glucose 6-phosphate; 2-Deoxy-D-ribose 1-phosphate; 2-Deoxy-D-ribose 5-phosphate; D-Ribose 1,5-bisphosphate; beta-D-Glucose 6-phosphate; D-Ribulose 1,5-bisphosphate; 6-Phospho-2-dehydro-D-gluconate; D-Glucono-1,5-lactone 6-phosphate; Deoxyribose; Sedoheptulose; 2-Amino-2-deoxy-D-gluconate; 2-Dehydro-3-deoxy-6-phospho-D-gluconate; Sedoheptulose 7-phosphate; D-arabino-Hex-3-ulose 6-phosphate; 2-Keto-D-gluconic acid; D-Glucosaminate-6-phosphate

Modules complete in this genome:
* Glucuronate degradation, glucuronate => pyruvate + glyceraldehyde-3P (M00061)
* PRPP biosynthesis, ribose-5P => PRPP (M00005)
* Pentose phosphate pathway, oxidative phase, glucose-6P => ribulose-5P (M00006)

Related pathways:
* Glycolysis / Gluconeogenesis; Pentose and glucuronate interconversions; Galactose metabolism; Purine metabolism; Pyrimidine metabolism; Histidine metabolism; Glyoxylate and dicarboxylate metabolism; Vitamin B6 metabolism
